A KEGG organism pathway
Organism: Pseudodesulfovibrio profundus (Prokaryotes > Bacteria > Thermodesulfobacteriota > Pseudodesulfovibrio)
The steps and any description are KEGG's general ones. This genome's genes are matched to them by orthology.

Reaction sequence 1:
1) L-Aspartate => 4-Phospho-L-aspartate. ATP + L-Aspartate <=> ADP + 4-Phospho-L-aspartate (R00480, EC 2.7.2.4). Catalysed by aspartate kinase: DPRO_0841.
2) 4-Phospho-L-aspartate => L-Aspartate 4-semialdehyde. L-Aspartate 4-semialdehyde + Orthophosphate + NADP+ <=> 4-Phospho-L-aspartate + NADPH + H+ (R02291, EC 1.2.1.11). Catalysed by aspartate-semialdehyde dehydrogenase: asd (DPRO_0158).
3) L-Aspartate 4-semialdehyde => (2S,4S)-4-Hydroxy-2,3,4,5-tetrahydrodipicolinate. L-Aspartate 4-semialdehyde + Pyruvate <=> (2S,4S)-4-Hydroxy-2,3,4,5-tetrahydrodipicolinate + H2O (R10147, EC 4.3.3.7). Catalysed by 4-hydroxy-tetrahydrodipicolinate synthase: dapA (DPRO_0342).
4) (2S,4S)-4-Hydroxy-2,3,4,5-tetrahydrodipicolinate => 2,3,4,5-Tetrahydrodipicolinate. 2,3,4,5-Tetrahydrodipicolinate + NAD+ + H2O <=> (2S,4S)-4-Hydroxy-2,3,4,5-tetrahydrodipicolinate + NADH + H+ (R04198, EC 1.17.1.8). Catalysed by 4-hydroxy-tetrahydrodipicolinate reductase: dapB (DPRO_0900). Alternatively: 2,3,4,5-Tetrahydrodipicolinate + NADP+ + H2O <=> (2S,4S)-4-Hydroxy-2,3,4,5-tetrahydrodipicolinate + NADPH + H+ (R04199, EC 1.17.1.8). Catalysed by 4-hydroxy-tetrahydrodipicolinate reductase: dapB.
5) 2,3,4,5-Tetrahydrodipicolinate <=> LL-2,6-Diaminoheptanedioate. LL-2,6-Diaminoheptanedioate + 2-Oxoglutarate <=> 2,3,4,5-Tetrahydrodipicolinate + L-Glutamate + H2O (R07613, EC 2.6.1.83). Catalysed by LL-diaminopimelate aminotransferase: dapL (DPRO_0412).
6) LL-2,6-Diaminoheptanedioate <=> meso-2,6-Diaminoheptanedioate (R02735, EC 5.1.1.7). Catalysed by diaminopimelate epimerase: dapF (DPRO_2362).
7) meso-2,6-Diaminoheptanedioate => L-Lysine. meso-2,6-Diaminoheptanedioate <=> L-Lysine + CO2 (R00451, EC 4.1.1.20). Catalysed by diaminopimelate decarboxylase: lysA (DPRO_0405).

Reaction sequence 2 (genes listed for only part of it):
1) L-Aspartate => 4-Phospho-L-aspartate. Reaction R00480 (DPRO_0841), as in step 1 of reaction sequence 1.
2) 4-Phospho-L-aspartate => L-Aspartate 4-semialdehyde. Reaction R02291 (asd), as in step 2 of reaction sequence 1.
3) L-Aspartate 4-semialdehyde => (2S,4S)-4-Hydroxy-2,3,4,5-tetrahydrodipicolinate. Reaction R10147 (dapA), as in step 3 of reaction sequence 1.
4) (2S,4S)-4-Hydroxy-2,3,4,5-tetrahydrodipicolinate => 2,3,4,5-Tetrahydrodipicolinate. Reaction R04198 (dapB), as in step 4 of reaction sequence 1. Alternatively: Reaction R04199 (dapB), as in step 4 of reaction sequence 1.
5) 2,3,4,5-Tetrahydrodipicolinate => N-Succinyl-2-L-amino-6-oxoheptanedioate. Reaction R04365. No gene is listed for this step.
6) N-Succinyl-2-L-amino-6-oxoheptanedioate <=> N-Succinyl-LL-2,6-diaminoheptanedioate. N-Succinyl-LL-2,6-diaminoheptanedioate + 2-Oxoglutarate <=> N-Succinyl-2-L-amino-6-oxoheptanedioate + L-Glutamate (R04475, EC 2.6.1.17). Catalysed by acetylornithine/N-succinyldiaminopimelate aminotransferase: argD (DPRO_0381).
7) N-Succinyl-LL-2,6-diaminoheptanedioate => LL-2,6-Diaminoheptanedioate. N-Succinyl-LL-2,6-diaminoheptanedioate + H2O <=> Succinate + LL-2,6-Diaminoheptanedioate (R02734, EC 3.5.1.18). Catalysed by succinyl-diaminopimelate desuccinylase: DPRO_0351.
8) LL-2,6-Diaminoheptanedioate <=> meso-2,6-Diaminoheptanedioate. Reaction R02735 (dapF), as in step 6 of reaction sequence 1.
9) meso-2,6-Diaminoheptanedioate => L-Lysine. Reaction R00451 (lysA), as in step 7 of reaction sequence 1.

Further reactions:
- 2-Oxoadipate <=> L-2-Aminoadipate. L-2-Aminoadipate + 2-Oxoglutarate <=> 2-Oxoadipate + L-Glutamate (R01939, EC 2.6.1.39). Catalysed by 2-aminoadipate transaminase: DPRO_0029.
- meso-2,6-Diaminoheptanedioate => UDP-N-acetylmuramoyl-L-alanyl-gamma-D-glutamyl-meso-2,6-diaminopimelate. ATP + UDP-N-acetylmuramoyl-L-alanyl-D-glutamate + meso-2,6-Diaminoheptanedioate <=> ADP + Orthophosphate + UDP-N-acetylmuramoyl-L-alanyl-gamma-D-glutamyl-meso-2,6-diaminopimelate (R02788, EC 6.3.2.13). Catalysed by UDP-N-acetylmuramoyl-L-alanyl-D-glutamate--2,6-diaminopimelate ligase: murE (DPRO_2699).
- UDP-N-acetylmuramoyl-L-alanyl-gamma-D-glutamyl-meso-2,6-diaminopimelate => UDP-N-acetylmuramoyl-L-alanyl-D-glutamyl-6-carboxy-L-lysyl-D-alanyl-D-alanine. ATP + UDP-N-acetylmuramoyl-L-alanyl-gamma-D-glutamyl-meso-2,6-diaminopimelate + D-Alanyl-D-alanine <=> ADP + Orthophosphate + UDP-N-acetylmuramoyl-L-alanyl-D-glutamyl-6-carboxy-L-lysyl-D-alanyl-D-alanine (R04617, EC 6.3.2.10). Catalysed by UDP-N-acetylmuramoyl-tripeptide--D-alanyl-D-alanine ligase: murF (DPRO_2698).
- L-Homoserine <=> L-Aspartate 4-semialdehyde. L-Homoserine + NAD+ <=> L-Aspartate 4-semialdehyde + NADH + H+ (R01773, EC 1.1.1.3). Catalysed by homoserine dehydrogenase: DPRO_0283.
- L-Homoserine <=> L-Aspartate 4-semialdehyde. L-Homoserine + NADP+ <=> L-Aspartate 4-semialdehyde + NADPH + H+ (R01775, EC 1.1.1.3). Catalysed by homoserine dehydrogenase: DPRO_0283.

Compounds on the reference map, across all species:
Acetyl-CoA; 2-Oxoglutarate; L-Lysine; L-Aspartate; L-Homoserine; 2-Oxoadipate; L-Aspartate 4-semialdehyde; N6-(L-1,3-Dicarboxypropyl)-L-lysine; LL-2,6-Diaminoheptanedioate; meso-2,6-Diaminoheptanedioate; L-2-Aminoadipate; (R)-2-Hydroxybutane-1,2,4-tricarboxylate; 4-Phospho-L-aspartate; L-2-Amino-6-oxoheptanedioate; 2,3,4,5-Tetrahydrodipicolinate; (Z)-But-1-ene-1,2,4-tricarboxylate; L-2-Aminoadipate 6-semialdehyde; N6-Acetyl-LL-2,6-diaminoheptanedioate; N-Succinyl-LL-2,6-diaminoheptanedioate; N-Succinyl-2-L-amino-6-oxoheptanedioate; UDP-N-acetylmuramoyl-L-alanyl-gamma-D-glutamyl-meso-2,6-diaminopimelate; UDP-N-acetylmuramoyl-L-alanyl-D-glutamyl-6-carboxy-L-lysyl-D-alanyl-D-alanine; alpha-Aminoadipoyl-S-acyl enzyme; N-Acetyl-L-2-amino-6-oxopimelate; L-2-Aminoadipate adenylate; Homoisocitrate; L-Pyrrolysine; LysW-gamma-L-alpha-aminoadipate; LysW-gamma-L-alpha-aminoadipyl 6-phosphate; LysW-gamma-L-alpha-aminoadipate 6-semialdehyde; LysW-gamma-L-lysine; (2S,4S)-4-Hydroxy-2,3,4,5-tetrahydrodipicolinate; (2R,3R)-3-Methylornithine; (2R,3R)-3-Methylornithinyl-N6-lysine; (2R,3R)-3-Methylglutamyl-5-semialdehyde-N6-lysine

Name of this pathway: Lysine biosynthesis - Pseudodesulfovibrio profundus
KEGG pathway pprf00300
Class: Metabolism > Amino acid metabolism

Modules complete in this genome:
- Lysine biosynthesis, DAP aminotransferase pathway, aspartate => lysine (M00527)

Related pathways:
- Glycolysis / Gluconeogenesis; Citrate cycle (TCA cycle); Alanine, aspartate and glutamate metabolism; Glycine, serine and threonine metabolism; Lysine degradation; Peptidoglycan biosynthesis; Pyruvate metabolism
